# Fatty acid degradation - Legionella israelensis
KEGG pathway lib00071
Organism: Legionella israelensis (Prokaryotes > Bacteria > other Gammaproteobacteria > Legionella)
Projected from a reference pathway through KEGG orthologs, so not all of it need apply to this organism.
Class: Metabolism > Lipid metabolism

beta-Oxidation (module M00087, complete in this genome)
1) Palmitoyl-CoA => trans-Hexadec-2-enoyl-CoA. Palmitoyl-CoA + FAD <=> trans-Hexadec-2-enoyl-CoA + FADH2 (R01279, EC 1.3.99.-). Catalysed by acyl-CoA dehydrogenase: E4T55_00955, E4T55_08355.
2) trans-Hexadec-2-enoyl-CoA <=> (S)-3-Hydroxyhexadecanoyl-CoA. (S)-3-Hydroxyhexadecanoyl-CoA <=> trans-Hexadec-2-enoyl-CoA + H2O (R04738, EC 4.2.1.17). Catalysed by 3-hydroxyacyl-CoA dehydrogenase / enoyl-CoA hydratase / 3-hydroxybutyryl-CoA epimerase: E4T55_01675.
3) (S)-3-Hydroxyhexadecanoyl-CoA <=> 3-Oxopalmitoyl-CoA. (S)-3-Hydroxyhexadecanoyl-CoA + NAD+ <=> 3-Oxopalmitoyl-CoA + NADH + H+ (R04737, EC 1.1.1.35). Catalysed by 3-hydroxyacyl-CoA dehydrogenase / enoyl-CoA hydratase / 3-hydroxybutyryl-CoA epimerase: E4T55_01675; 3-hydroxyacyl-CoA dehydrogenase: E4T55_00005.
4) 3-Oxopalmitoyl-CoA <=> Tetradecanoyl-CoA + Acetyl-CoA. Tetradecanoyl-CoA + Acetyl-CoA <=> CoA + 3-Oxopalmitoyl-CoA (R03991, EC 2.3.1.16). Catalysed by acetyl-CoA acyltransferase: E4T55_00010.
5) Tetradecanoyl-CoA => trans-Tetradec-2-enoyl-CoA. Tetradecanoyl-CoA + FAD <=> trans-Tetradec-2-enoyl-CoA + FADH2 (R03990, EC 1.3.99.-). Catalysed by acyl-CoA dehydrogenase: E4T55_00955, E4T55_08355.
6) trans-Tetradec-2-enoyl-CoA <=> (S)-3-Hydroxytetradecanoyl-CoA. (S)-3-Hydroxytetradecanoyl-CoA <=> trans-Tetradec-2-enoyl-CoA + H2O (R04740, EC 4.2.1.17). Catalysed by 3-hydroxyacyl-CoA dehydrogenase / enoyl-CoA hydratase / 3-hydroxybutyryl-CoA epimerase: E4T55_01675.
7) (S)-3-Hydroxytetradecanoyl-CoA <=> 3-Oxotetradecanoyl-CoA. (S)-3-Hydroxytetradecanoyl-CoA + NAD+ <=> 3-Oxotetradecanoyl-CoA + NADH (R04739, EC 1.1.1.35). Catalysed by 3-hydroxyacyl-CoA dehydrogenase / enoyl-CoA hydratase / 3-hydroxybutyryl-CoA epimerase: E4T55_01675; 3-hydroxyacyl-CoA dehydrogenase: E4T55_00005.
8) 3-Oxotetradecanoyl-CoA <=> Lauroyl-CoA + Acetyl-CoA. Lauroyl-CoA + Acetyl-CoA <=> CoA + 3-Oxotetradecanoyl-CoA (R03858, EC 2.3.1.16). Catalysed by acetyl-CoA acyltransferase: E4T55_00010.
9) Lauroyl-CoA => 2-trans-Dodecenoyl-CoA. Lauroyl-CoA + FAD <=> 2-trans-Dodecenoyl-CoA + FADH2 (R03857, EC 1.3.99.-). Catalysed by acyl-CoA dehydrogenase: E4T55_00955, E4T55_08355.
10) 2-trans-Dodecenoyl-CoA <=> (S)-3-Hydroxydodecanoyl-CoA. (S)-3-Hydroxydodecanoyl-CoA <=> 2-trans-Dodecenoyl-CoA + H2O (R04170, EC 4.2.1.17). Catalysed by 3-hydroxyacyl-CoA dehydrogenase / enoyl-CoA hydratase / 3-hydroxybutyryl-CoA epimerase: E4T55_01675.
11) (S)-3-Hydroxydodecanoyl-CoA <=> 3-Oxododecanoyl-CoA. (S)-3-Hydroxydodecanoyl-CoA + NAD+ <=> 3-Oxododecanoyl-CoA + NADH + H+ (R04741, EC 1.1.1.35). Catalysed by 3-hydroxyacyl-CoA dehydrogenase / enoyl-CoA hydratase / 3-hydroxybutyryl-CoA epimerase: E4T55_01675; 3-hydroxyacyl-CoA dehydrogenase: E4T55_00005.
12) 3-Oxododecanoyl-CoA <=> Decanoyl-CoA + Acetyl-CoA. Decanoyl-CoA + Acetyl-CoA <=> CoA + 3-Oxododecanoyl-CoA (R04742, EC 2.3.1.16). Catalysed by acetyl-CoA acyltransferase: E4T55_00010.
13) Decanoyl-CoA => trans-Dec-2-enoyl-CoA. Decanoyl-CoA + FAD <=> trans-Dec-2-enoyl-CoA + FADH2 (R04754, EC 1.3.99.-). Catalysed by acyl-CoA dehydrogenase: E4T55_00955, E4T55_08355.
14) trans-Dec-2-enoyl-CoA <=> (S)-Hydroxydecanoyl-CoA. (S)-Hydroxydecanoyl-CoA <=> trans-Dec-2-enoyl-CoA + H2O (R04744, EC 4.2.1.17). Catalysed by 3-hydroxyacyl-CoA dehydrogenase / enoyl-CoA hydratase / 3-hydroxybutyryl-CoA epimerase: E4T55_01675.
15) (S)-Hydroxydecanoyl-CoA <=> 3-Oxodecanoyl-CoA. (S)-Hydroxydecanoyl-CoA + NAD+ <=> 3-Oxodecanoyl-CoA + NADH + H+ (R04743, EC 1.1.1.35). Catalysed by 3-hydroxyacyl-CoA dehydrogenase: E4T55_00005.
16) 3-Oxodecanoyl-CoA <=> Octanoyl-CoA + Acetyl-CoA. Octanoyl-CoA + Acetyl-CoA <=> CoA + 3-Oxodecanoyl-CoA (R03778, EC 2.3.1.16). Catalysed by acetyl-CoA acyltransferase: E4T55_00010.
17) Octanoyl-CoA => trans-Oct-2-enoyl-CoA. Octanoyl-CoA + FAD <=> trans-Oct-2-enoyl-CoA + FADH2 (R03777, EC 1.3.99.-). Catalysed by acyl-CoA dehydrogenase: E4T55_00955, E4T55_08355.
18) trans-Oct-2-enoyl-CoA <=> (S)-3-Hydroxyoctanoyl-CoA. (S)-3-Hydroxyoctanoyl-CoA <=> trans-Oct-2-enoyl-CoA + H2O (R04746, EC 4.2.1.17). Catalysed by 3-hydroxyacyl-CoA dehydrogenase / enoyl-CoA hydratase / 3-hydroxybutyryl-CoA epimerase: E4T55_01675.
19) (S)-3-Hydroxyoctanoyl-CoA <=> 3-Oxooctanoyl-CoA. (S)-3-Hydroxyoctanoyl-CoA + NAD+ <=> 3-Oxooctanoyl-CoA + NADH + H+ (R04745, EC 1.1.1.35). Catalysed by 3-hydroxyacyl-CoA dehydrogenase / enoyl-CoA hydratase / 3-hydroxybutyryl-CoA epimerase: E4T55_01675; 3-hydroxyacyl-CoA dehydrogenase: E4T55_00005.
20) 3-Oxooctanoyl-CoA <=> Hexanoyl-CoA + Acetyl-CoA. Hexanoyl-CoA + Acetyl-CoA <=> CoA + 3-Oxooctanoyl-CoA (R04747, EC 2.3.1.16). Catalysed by acetyl-CoA acyltransferase: E4T55_00010.
21) Hexanoyl-CoA => trans-Hex-2-enoyl-CoA. Hexanoyl-CoA + FAD <=> trans-Hex-2-enoyl-CoA + FADH2 (R04751, EC 1.3.99.-). Catalysed by acyl-CoA dehydrogenase: E4T55_00955, E4T55_08355.
22) trans-Hex-2-enoyl-CoA <=> (S)-Hydroxyhexanoyl-CoA. (S)-Hydroxyhexanoyl-CoA <=> trans-Hex-2-enoyl-CoA + H2O (R04749, EC 4.2.1.17). Catalysed by 3-hydroxyacyl-CoA dehydrogenase / enoyl-CoA hydratase / 3-hydroxybutyryl-CoA epimerase: E4T55_01675.
23) (S)-Hydroxyhexanoyl-CoA <=> 3-Oxohexanoyl-CoA. (S)-Hydroxyhexanoyl-CoA + NAD+ <=> 3-Oxohexanoyl-CoA + NADH + H+ (R04748, EC 1.1.1.35). Catalysed by 3-hydroxyacyl-CoA dehydrogenase / enoyl-CoA hydratase / 3-hydroxybutyryl-CoA epimerase: E4T55_01675; 3-hydroxyacyl-CoA dehydrogenase: E4T55_00005.
24) 3-Oxohexanoyl-CoA <=> Butanoyl-CoA + Acetyl-CoA. Acetyl-CoA + Butanoyl-CoA <=> CoA + 3-Oxohexanoyl-CoA (R01177, EC 2.3.1.16, 2.3.1.9). Catalysed by acetyl-CoA C-acetyltransferase: E4T55_01680, E4T55_02555, E4T55_04410; acetyl-CoA acyltransferase: E4T55_00010.
25) Butanoyl-CoA => Crotonoyl-CoA. Butanoyl-CoA + FAD <=> FADH2 + Crotonoyl-CoA (R01175, EC 1.3.99.-). Catalysed by acyl-CoA dehydrogenase: E4T55_00955, E4T55_08355.
26) Crotonoyl-CoA <=> (S)-3-Hydroxybutanoyl-CoA. (S)-3-Hydroxybutanoyl-CoA <=> Crotonoyl-CoA + H2O (R03026, EC 4.2.1.17). Catalysed by 3-hydroxyacyl-CoA dehydrogenase / enoyl-CoA hydratase / 3-hydroxybutyryl-CoA epimerase: E4T55_01675.
27) (S)-3-Hydroxybutanoyl-CoA <=> Acetoacetyl-CoA. (S)-3-Hydroxybutanoyl-CoA + NAD+ <=> Acetoacetyl-CoA + NADH + H+ (R01975, EC 1.1.1.35). Catalysed by 3-hydroxyacyl-CoA dehydrogenase / enoyl-CoA hydratase / 3-hydroxybutyryl-CoA epimerase: E4T55_01675; 3-hydroxyacyl-CoA dehydrogenase: E4T55_00005.
28) Acetoacetyl-CoA <=> Acetyl-CoA. 2 Acetyl-CoA <=> CoA + Acetoacetyl-CoA (R00238, EC 2.3.1.16, 2.3.1.9). Catalysed by acetyl-CoA C-acetyltransferase: E4T55_01680, E4T55_02555, E4T55_04410; acetyl-CoA acyltransferase: E4T55_00010.

Further reactions
Hexadecanoic acid <=> Palmitoyl-CoA. ATP + Hexadecanoic acid + CoA <=> AMP + Palmitoyl-CoA + Diphosphate (R01280, EC 6.2.1.3). Catalysed by long-chain-fatty-acid---CoA ligase: E4T55_00835, E4T55_02130.
(S)-3-Hydroxybutanoyl-CoA <=> (R)-3-Hydroxybutanoyl-CoA (R03276, EC 5.1.2.3). Catalysed by 3-hydroxyacyl-CoA dehydrogenase / enoyl-CoA hydratase / 3-hydroxybutyryl-CoA epimerase: E4T55_01675.
Glutaryl-CoA => Crotonoyl-CoA. Glutaryl-CoA + FAD <=> FADH2 + Crotonoyl-CoA + CO2 (R02487, EC 1.3.8.6). Catalysed by glutaryl-CoA dehydrogenase: E4T55_09980.
Aldehyde <=> Fatty acid. Aldehyde + NAD+ + H2O <=> Fatty acid + NADH + H+ (R00631, EC 1.2.1.3). Catalysed by aldehyde dehydrogenase (NAD+): E4T55_14000.

Modules complete in this genome
beta-Oxidation, acyl-CoA synthesis (M00086)
beta-Oxidation (M00087)
